PJA1: predicted functional interactions
Reactome functional interaction network. Organism: Homo sapiens.

- PJA1 has a predicted functional interaction (classifier score) with RNF103 (0.88), SPSB4 (0.91), UBE2E3 (0.93), UBE2U (0.90).